Heparan sulfate biosynthesis in Enterobius vermicularis

Class: Glycan metabolism. Proteins placed by automatic annotation (unreviewed entries).

Member: protein xylosyltransferase (EC 2.4.2.26). Genes: EVEC_LOCUS3529 (A0A0N4V1J1)
  L-seryl-[protein] + UDP-alpha-D-xylose = 3-O-(beta-D-xylosyl)-L-seryl-[protein] + UDP + H(+) [RHEA:50192]
Other members. Genes: EVEC_LOCUS7298 (A0A0N4VBB1)
